Lipoprotein biosynthesis (diacylglyceryl transfer) in Thiospirochaeta perfilievii

Class: Protein modification. Proteins placed by automatic annotation (unreviewed entries).

Member: phosphatidylglycerol--prolipoprotein diacylglyceryl transferase (EC 2.5.1.145). Genes: lgt (EW093_09050, A0A5C1QDN9)
  L-cysteinyl-[prolipoprotein] + a 1,2-diacyl-sn-glycero-3-phospho-(1'-sn-glycerol) = an S-1,2-diacyl-sn-glyceryl-L-cysteinyl-[prolipoprotein] + sn-glycerol 1-phosphate + H(+) [RHEA:56712]
